Organism: Marine Group I thaumarchaeote SCGC RSA3. Proteins placed by automatic annotation (unreviewed entries).

Sub-pathway: 2-hydroxy-3-oxobutyl phosphate from D-ribulose 5-phosphate
Step 1 of 1: 3,4-dihydroxy-2-butanone-4-phosphate synthase (EC 4.1.99.12). Genes: ribB (SCCGRSA3_01522, A0A087RVU3)
  D-ribulose 5-phosphate = (2S)-2-hydroxy-3-oxobutyl phosphate + formate + H(+) [RHEA:18457]

Sub-pathway: riboflavin from 2-hydroxy-3-oxobutyl phosphate and 5-amino-6-(D-ribitylamino)uracil
Step 1 of 2: 6,7-dimethyl-8-ribityllumazine synthase (EC 2.5.1.78). Genes: ribH (SCCGRSA3_01521, A0A087RVU2)
  (2S)-2-hydroxy-3-oxobutyl phosphate + 5-amino-6-(D-ribitylamino)uracil = 6,7-dimethyl-8-(1-D-ribityl)lumazine + phosphate + 2 H2O + H(+) [RHEA:26152]

Not placed at a step:
Member: 2,5-diamino-6-(ribosylamino)-4(3H)-pyrimidinone 5'-phosphate reductase (EC 1.1.1.302). Genes: ribD (SCCGRSA3_01518, A0A087RVT9)
  2,5-diamino-6-(1-D-ribitylamino)pyrimidin-4(3H)-one 5'-phosphate + NAD(+) = 2,5-diamino-6-(1-D-ribosylamino)pyrimidin-4(3H)-one 5'-phosphate + NADH + H(+) [RHEA:27274]
  2,5-diamino-6-(1-D-ribitylamino)pyrimidin-4(3H)-one 5'-phosphate + NADP(+) = 2,5-diamino-6-(1-D-ribosylamino)pyrimidin-4(3H)-one 5'-phosphate + NADPH + H(+) [RHEA:27278]

Pathway: riboflavin biosynthesis (cofactor biosynthesis) in Marine Group I thaumarchaeote SCGC RSA3.
